L-phenylalanine degradation in Caulobacter vibrioides OR37

Class: Amino-acid degradation. Proteins placed by automatic annotation (unreviewed entries).

Sub-pathway: acetoacetate and fumarate from L-phenylalanine
Step 1 of 6: phenylalanine 4-monooxygenase (EC 1.14.16.1). Genes: OR37_02666 (R0CY41)
  (6R)-L-erythro-5,6,7,8-tetrahydrobiopterin + L-phenylalanine + O2 = (4aS,6R)-4a-hydroxy-L-erythro-5,6,7,8-tetrahydrobiopterin + L-tyrosine [RHEA:20273]
Step 4 of 6: homogentisate 1,2-dioxygenase (EC 1.13.11.5). Genes: hmgA (OR37_02162, R0ELC8)
  homogentisate + O2 = 4-maleylacetoacetate + H(+) [RHEA:15449]
